Reactions with no subsystem in Lachancea fermentati (part 8 of 17)
Subsystem of ecModel (Yeast-Species-GEMs, ec_Lachancea_fermentati_GEM), a genome-scale metabolic model of Lachancea fermentati. It holds 3357 reactions and 623 genes.

reaction | equation | compartment | EC | gene rule | PMID
r_3817No2: phosphatidyl-L-serine (1-16:0, 2-18:1) transport, ER membrane-Golgi membrane (No2) | 1.0288e-10 prot_A0A1G4MDN7 [cytoplasm] + pmet_r_3817 [endoplasmic reticulum membrane] -> phosphatidyl-L-serine (1-16:0, 2-18:1) [Golgi membrane] | several | - | DNF3 | -
r_3897No1: phosphatidyl-L-serine (1-16:0, 2-18:1) transport, ER membrane-cell envelope (No1) | phosphatidyl-L-serine (1-16:0, 2-18:1) [endoplasmic reticulum membrane] + 1.0288e-10 prot_A0A1G4M806 [cytoplasm] -> phosphatidyl-L-serine (1-16:0, 2-18:1) [cell envelope] | several | - | NEO1 | -
r_3897_REVNo1: phosphatidyl-L-serine (1-16:0, 2-18:1) transport, ER membrane-cell envelope (reversible) (No1) | phosphatidyl-L-serine (1-16:0, 2-18:1) [cell envelope] + 1.0288e-10 prot_A0A1G4M806 [cytoplasm] -> phosphatidyl-L-serine (1-16:0, 2-18:1) [endoplasmic reticulum membrane] | several | - | NEO1 | -
r_3817_REVNo2: phosphatidyl-L-serine (1-16:0, 2-18:1) transport, ER membrane-Golgi membrane (reversible) (No2) | 1.0288e-10 prot_A0A1G4MDN7 [cytoplasm] + pmet_r_3817_REV [Golgi membrane] -> phosphatidyl-L-serine (1-16:0, 2-18:1) [endoplasmic reticulum membrane] | several | - | DNF3 | -
r_3818No1: phosphatidyl-L-serine (1-16:1, 2-18:1) transport, ER membrane-Golgi membrane (No1) | 1.0288e-10 prot_A0A1G4M806 [cytoplasm] + pmet_r_3818 [endoplasmic reticulum membrane] -> phosphatidyl-L-serine (1-16:1, 2-18:1) [Golgi membrane] | several | - | NEO1 | -
arm_r_3818_REV: phosphatidyl-L-serine (1-16:1, 2-18:1) transport, ER membrane-Golgi membrane (reversible) (arm) | phosphatidyl-L-serine (1-16:1, 2-18:1) -> pmet_r_3818_REV | Golgi membrane | - | NEO1 or DNF3 | -
r_3818_REVNo1: phosphatidyl-L-serine (1-16:1, 2-18:1) transport, ER membrane-Golgi membrane (reversible) (No1) | 1.0288e-10 prot_A0A1G4M806 [cytoplasm] + pmet_r_3818_REV [Golgi membrane] -> phosphatidyl-L-serine (1-16:1, 2-18:1) [endoplasmic reticulum membrane] | several | - | NEO1 | -
r_3984: phosphatidyl-L-serine (1-16:1, 2-18:1) [endoplasmic reticulum membrane] SLIME rxn | phosphatidyl-L-serine (1-16:1, 2-18:1) [endoplasmic reticulum membrane] -> 0.760002 phosphatidyl-L-serine backbone [endoplasmic reticulum membrane] + 0.254413 C16:1 chain [cytoplasm] + 0.282467 C18:1 chain [cytoplasm] | several | - | - | -
r_3770: phosphatidyl-L-serine (1-16:1, 2-18:1) transport, ER membrane-mitochondrial membrane | phosphatidyl-L-serine (1-16:1, 2-18:1) [endoplasmic reticulum membrane] -> phosphatidyl-L-serine (1-16:1, 2-18:1) [mitochondrial membrane] | several | - | - | -
r_3770_REV: phosphatidyl-L-serine (1-16:1, 2-18:1) transport, ER membrane-mitochondrial membrane (reversible) | phosphatidyl-L-serine (1-16:1, 2-18:1) [mitochondrial membrane] -> phosphatidyl-L-serine (1-16:1, 2-18:1) [endoplasmic reticulum membrane] | several | - | - | -
r_3850: phosphatidyl-L-serine (1-16:1, 2-18:1) transport, ER membrane-vacuolar membrane | phosphatidyl-L-serine (1-16:1, 2-18:1) [endoplasmic reticulum membrane] -> phosphatidyl-L-serine (1-16:1, 2-18:1) [vacuolar membrane] | several | - | - | -
r_3850_REV: phosphatidyl-L-serine (1-16:1, 2-18:1) transport, ER membrane-vacuolar membrane (reversible) | phosphatidyl-L-serine (1-16:1, 2-18:1) [vacuolar membrane] -> phosphatidyl-L-serine (1-16:1, 2-18:1) [endoplasmic reticulum membrane] | several | - | - | -
arm_r_3818: phosphatidyl-L-serine (1-16:1, 2-18:1) transport, ER membrane-Golgi membrane (arm) | phosphatidyl-L-serine (1-16:1, 2-18:1) -> pmet_r_3818 | endoplasmic reticulum membrane | - | NEO1 or DNF3 | -
r_3818No2: phosphatidyl-L-serine (1-16:1, 2-18:1) transport, ER membrane-Golgi membrane (No2) | 1.0288e-10 prot_A0A1G4MDN7 [cytoplasm] + pmet_r_3818 [endoplasmic reticulum membrane] -> phosphatidyl-L-serine (1-16:1, 2-18:1) [Golgi membrane] | several | - | DNF3 | -
r_3898No1: phosphatidyl-L-serine (1-16:1, 2-18:1) transport, ER membrane-cell envelope (No1) | phosphatidyl-L-serine (1-16:1, 2-18:1) [endoplasmic reticulum membrane] + 1.0288e-10 prot_A0A1G4M806 [cytoplasm] -> phosphatidyl-L-serine (1-16:1, 2-18:1) [cell envelope] | several | - | NEO1 | -
r_3898_REVNo1: phosphatidyl-L-serine (1-16:1, 2-18:1) transport, ER membrane-cell envelope (reversible) (No1) | phosphatidyl-L-serine (1-16:1, 2-18:1) [cell envelope] + 1.0288e-10 prot_A0A1G4M806 [cytoplasm] -> phosphatidyl-L-serine (1-16:1, 2-18:1) [endoplasmic reticulum membrane] | several | - | NEO1 | -
r_3818_REVNo2: phosphatidyl-L-serine (1-16:1, 2-18:1) transport, ER membrane-Golgi membrane (reversible) (No2) | 1.0288e-10 prot_A0A1G4MDN7 [cytoplasm] + pmet_r_3818_REV [Golgi membrane] -> phosphatidyl-L-serine (1-16:1, 2-18:1) [endoplasmic reticulum membrane] | several | - | DNF3 | -
r_3819No1: phosphatidyl-L-serine (1-18:0, 2-18:1) transport, ER membrane-Golgi membrane (No1) | 1.0288e-10 prot_A0A1G4M806 [cytoplasm] + pmet_r_3819 [endoplasmic reticulum membrane] -> phosphatidyl-L-serine (1-18:0, 2-18:1) [Golgi membrane] | several | - | NEO1 | -
arm_r_3819_REV: phosphatidyl-L-serine (1-18:0, 2-18:1) transport, ER membrane-Golgi membrane (reversible) (arm) | phosphatidyl-L-serine (1-18:0, 2-18:1) -> pmet_r_3819_REV | Golgi membrane | - | NEO1 or DNF3 | -
r_3819_REVNo1: phosphatidyl-L-serine (1-18:0, 2-18:1) transport, ER membrane-Golgi membrane (reversible) (No1) | 1.0288e-10 prot_A0A1G4M806 [cytoplasm] + pmet_r_3819_REV [Golgi membrane] -> phosphatidyl-L-serine (1-18:0, 2-18:1) [endoplasmic reticulum membrane] | several | - | NEO1 | -
r_3985: phosphatidyl-L-serine (1-18:0, 2-18:1) [endoplasmic reticulum membrane] SLIME rxn | phosphatidyl-L-serine (1-18:0, 2-18:1) [endoplasmic reticulum membrane] -> 0.790072 phosphatidyl-L-serine backbone [endoplasmic reticulum membrane] + 0.284483 C18:0 chain [cytoplasm] + 0.282467 C18:1 chain [cytoplasm] | several | - | - | -
r_3771: phosphatidyl-L-serine (1-18:0, 2-18:1) transport, ER membrane-mitochondrial membrane | phosphatidyl-L-serine (1-18:0, 2-18:1) [endoplasmic reticulum membrane] -> phosphatidyl-L-serine (1-18:0, 2-18:1) [mitochondrial membrane] | several | - | - | -
r_3771_REV: phosphatidyl-L-serine (1-18:0, 2-18:1) transport, ER membrane-mitochondrial membrane (reversible) | phosphatidyl-L-serine (1-18:0, 2-18:1) [mitochondrial membrane] -> phosphatidyl-L-serine (1-18:0, 2-18:1) [endoplasmic reticulum membrane] | several | - | - | -
r_3851: phosphatidyl-L-serine (1-18:0, 2-18:1) transport, ER membrane-vacuolar membrane | phosphatidyl-L-serine (1-18:0, 2-18:1) [endoplasmic reticulum membrane] -> phosphatidyl-L-serine (1-18:0, 2-18:1) [vacuolar membrane] | several | - | - | -
r_3851_REV: phosphatidyl-L-serine (1-18:0, 2-18:1) transport, ER membrane-vacuolar membrane (reversible) | phosphatidyl-L-serine (1-18:0, 2-18:1) [vacuolar membrane] -> phosphatidyl-L-serine (1-18:0, 2-18:1) [endoplasmic reticulum membrane] | several | - | - | -
arm_r_3819: phosphatidyl-L-serine (1-18:0, 2-18:1) transport, ER membrane-Golgi membrane (arm) | phosphatidyl-L-serine (1-18:0, 2-18:1) -> pmet_r_3819 | endoplasmic reticulum membrane | - | NEO1 or DNF3 | -
r_3819No2: phosphatidyl-L-serine (1-18:0, 2-18:1) transport, ER membrane-Golgi membrane (No2) | 1.0288e-10 prot_A0A1G4MDN7 [cytoplasm] + pmet_r_3819 [endoplasmic reticulum membrane] -> phosphatidyl-L-serine (1-18:0, 2-18:1) [Golgi membrane] | several | - | DNF3 | -
r_3899No1: phosphatidyl-L-serine (1-18:0, 2-18:1) transport, ER membrane-cell envelope (No1) | phosphatidyl-L-serine (1-18:0, 2-18:1) [endoplasmic reticulum membrane] + 1.0288e-10 prot_A0A1G4M806 [cytoplasm] -> phosphatidyl-L-serine (1-18:0, 2-18:1) [cell envelope] | several | - | NEO1 | -
r_3899_REVNo1: phosphatidyl-L-serine (1-18:0, 2-18:1) transport, ER membrane-cell envelope (reversible) (No1) | phosphatidyl-L-serine (1-18:0, 2-18:1) [cell envelope] + 1.0288e-10 prot_A0A1G4M806 [cytoplasm] -> phosphatidyl-L-serine (1-18:0, 2-18:1) [endoplasmic reticulum membrane] | several | - | NEO1 | -
r_3819_REVNo2: phosphatidyl-L-serine (1-18:0, 2-18:1) transport, ER membrane-Golgi membrane (reversible) (No2) | 1.0288e-10 prot_A0A1G4MDN7 [cytoplasm] + pmet_r_3819_REV [Golgi membrane] -> phosphatidyl-L-serine (1-18:0, 2-18:1) [endoplasmic reticulum membrane] | several | - | DNF3 | -
r_3820No1: phosphatidyl-L-serine (1-18:1, 2-18:1) transport, ER membrane-Golgi membrane (No1) | 1.0288e-10 prot_A0A1G4M806 [cytoplasm] + pmet_r_3820 [endoplasmic reticulum membrane] -> phosphatidyl-L-serine (1-18:1, 2-18:1) [Golgi membrane] | several | - | NEO1 | -
arm_r_3820_REV: phosphatidyl-L-serine (1-18:1, 2-18:1) transport, ER membrane-Golgi membrane (reversible) (arm) | phosphatidyl-L-serine (1-18:1, 2-18:1) -> pmet_r_3820_REV | Golgi membrane | - | NEO1 or DNF3 | -
r_3820_REVNo1: phosphatidyl-L-serine (1-18:1, 2-18:1) transport, ER membrane-Golgi membrane (reversible) (No1) | 1.0288e-10 prot_A0A1G4M806 [cytoplasm] + pmet_r_3820_REV [Golgi membrane] -> phosphatidyl-L-serine (1-18:1, 2-18:1) [endoplasmic reticulum membrane] | several | - | NEO1 | -
r_3986: phosphatidyl-L-serine (1-18:1, 2-18:1) [endoplasmic reticulum membrane] SLIME rxn | phosphatidyl-L-serine (1-18:1, 2-18:1) [endoplasmic reticulum membrane] -> 0.788056 phosphatidyl-L-serine backbone [endoplasmic reticulum membrane] + 0.564934 C18:1 chain [cytoplasm] | several | - | - | -
r_3772: phosphatidyl-L-serine (1-18:1, 2-18:1) transport, ER membrane-mitochondrial membrane | phosphatidyl-L-serine (1-18:1, 2-18:1) [endoplasmic reticulum membrane] -> phosphatidyl-L-serine (1-18:1, 2-18:1) [mitochondrial membrane] | several | - | - | -
r_3772_REV: phosphatidyl-L-serine (1-18:1, 2-18:1) transport, ER membrane-mitochondrial membrane (reversible) | phosphatidyl-L-serine (1-18:1, 2-18:1) [mitochondrial membrane] -> phosphatidyl-L-serine (1-18:1, 2-18:1) [endoplasmic reticulum membrane] | several | - | - | -
r_3852: phosphatidyl-L-serine (1-18:1, 2-18:1) transport, ER membrane-vacuolar membrane | phosphatidyl-L-serine (1-18:1, 2-18:1) [endoplasmic reticulum membrane] -> phosphatidyl-L-serine (1-18:1, 2-18:1) [vacuolar membrane] | several | - | - | -
r_3852_REV: phosphatidyl-L-serine (1-18:1, 2-18:1) transport, ER membrane-vacuolar membrane (reversible) | phosphatidyl-L-serine (1-18:1, 2-18:1) [vacuolar membrane] -> phosphatidyl-L-serine (1-18:1, 2-18:1) [endoplasmic reticulum membrane] | several | - | - | -
arm_r_3820: phosphatidyl-L-serine (1-18:1, 2-18:1) transport, ER membrane-Golgi membrane (arm) | phosphatidyl-L-serine (1-18:1, 2-18:1) -> pmet_r_3820 | endoplasmic reticulum membrane | - | NEO1 or DNF3 | -
r_3820No2: phosphatidyl-L-serine (1-18:1, 2-18:1) transport, ER membrane-Golgi membrane (No2) | 1.0288e-10 prot_A0A1G4MDN7 [cytoplasm] + pmet_r_3820 [endoplasmic reticulum membrane] -> phosphatidyl-L-serine (1-18:1, 2-18:1) [Golgi membrane] | several | - | DNF3 | -
r_3900No1: phosphatidyl-L-serine (1-18:1, 2-18:1) transport, ER membrane-cell envelope (No1) | phosphatidyl-L-serine (1-18:1, 2-18:1) [endoplasmic reticulum membrane] + 1.0288e-10 prot_A0A1G4M806 [cytoplasm] -> phosphatidyl-L-serine (1-18:1, 2-18:1) [cell envelope] | several | - | NEO1 | -
r_3900_REVNo1: phosphatidyl-L-serine (1-18:1, 2-18:1) transport, ER membrane-cell envelope (reversible) (No1) | phosphatidyl-L-serine (1-18:1, 2-18:1) [cell envelope] + 1.0288e-10 prot_A0A1G4M806 [cytoplasm] -> phosphatidyl-L-serine (1-18:1, 2-18:1) [endoplasmic reticulum membrane] | several | - | NEO1 | -
r_3820_REVNo2: phosphatidyl-L-serine (1-18:1, 2-18:1) transport, ER membrane-Golgi membrane (reversible) (No2) | 1.0288e-10 prot_A0A1G4MDN7 [cytoplasm] + pmet_r_3820_REV [Golgi membrane] -> phosphatidyl-L-serine (1-18:1, 2-18:1) [endoplasmic reticulum membrane] | several | - | DNF3 | -
prot_A0A1G4M812_exchange | -> prot_A0A1G4M812 | cytoplasm | - | ADE13 | -
prot_A0A1G4M847_exchange | -> prot_A0A1G4M847 | cytoplasm | - | HOM3 | -
prot_A0A1G4M849_exchange | -> prot_A0A1G4M849 | cytoplasm | - | ILV5 | -
prot_A0A1G4M852_exchange | -> prot_A0A1G4M852 | cytoplasm | - | TAL1 | -
prot_A0A1G4M869_exchange | -> prot_A0A1G4M869 | cytoplasm | - | GSC2 | -
prot_A0A1G4M877_exchange | -> prot_A0A1G4M877 | cytoplasm | - | HST2 | -
prot_A0A1G4M885_exchange | -> prot_A0A1G4M885 | cytoplasm | - | LPD1 | -
prot_A0A1G4M8B7_exchange | -> prot_A0A1G4M8B7 | cytoplasm | - | PMR1 | -
r_4238No1: Calcium-transporting ATPase 2 (EC 3.6.3.8) (Golgi Ca(2+)-ATPase) (No1) | H2O [Golgi] + Ca(2+) [cytoplasm] + ATP [Golgi] + 7.8468e-07 prot_A0A1G4M8B7 [cytoplasm] -> H+ [Golgi] + phosphate [Golgi] + Ca(2+) [Golgi] + ADP [Golgi] | several | - | PMR1 | -
prot_A0A1G4M8D6_exchange | -> prot_A0A1G4M8D6 | cytoplasm | - | BNA4 | -
prot_A0A1G4M8D8_exchange | -> prot_A0A1G4M8D8 | cytoplasm | - | MNL2 | -
prot_A0A1G4M8E3_exchange | -> prot_A0A1G4M8E3 | cytoplasm | - | GNA1 | -
prot_A0A1G4M8I3_exchange | -> prot_A0A1G4M8I3 | cytoplasm | - | ATH1 | -
prot_A0A1G4M8J6_exchange | -> prot_A0A1G4M8J6 | cytoplasm | - | UTR4 | -
prot_A0A1G4M8J9_exchange | -> prot_A0A1G4M8J9 | cytoplasm | - | PET112 | -
prot_A0A1G4M8L9_exchange | -> prot_A0A1G4M8L9 | cytoplasm | - | MAP2 | -
prot_A0A1G4M8M8_exchange | -> prot_A0A1G4M8M8 | cytoplasm | - | SPF1 | -
r_4181No1: Manganese-transporting ATPase 1 (EC 3.6.3.-) (No1) | ATP [cytoplasm] + H2O [cytoplasm] + Mn(2+) [cytoplasm] + 7.8468e-07 prot_A0A1G4M8M8 [cytoplasm] -> ADP [cytoplasm] + H+ [cytoplasm] + phosphate [cytoplasm] + Mn(2+) [endoplasmic reticulum] | several | - | SPF1 | -
r_4181_REVNo1: Manganese-transporting ATPase 1 (EC 3.6.3.-) (reversible) (No1) | ADP [cytoplasm] + H+ [cytoplasm] + phosphate [cytoplasm] + Mn(2+) [endoplasmic reticulum] + 2.8842e-07 prot_A0A1G4M8M8 [cytoplasm] -> ATP [cytoplasm] + H2O [cytoplasm] + Mn(2+) [cytoplasm] | several | - | SPF1 | -
r_4590_REV: Mn(2+) transport (reversible) | H+ [cytoplasm] + Mn(2+) [cytoplasm] -> H+ [extracellular] + Mn(2+) [extracellular] | several | - | HIP1 | -
r_4590: Mn(2+) transport | H+ [extracellular] + Mn(2+) [extracellular] -> H+ [cytoplasm] + Mn(2+) [cytoplasm] | several | - | HIP1 | -
prot_A0A1G4M8P5_exchange | -> prot_A0A1G4M8P5 | cytoplasm | - | CYC7 | -
prot_A0A1G4M8P9_exchange | -> prot_A0A1G4M8P9 | cytoplasm | - | ERG13 | -
prot_A0A1G4M8Q1_exchange | -> prot_A0A1G4M8Q1 | cytoplasm | - | GLN1 | -
prot_A0A1G4M8R1_exchange | -> prot_A0A1G4M8R1 | cytoplasm | - | SPO14 | -
prot_A0A1G4M8U6_exchange | -> prot_A0A1G4M8U6 | cytoplasm | - | COQ2 | -
prot_A0A1G4M8W5_exchange | -> prot_A0A1G4M8W5 | cytoplasm | - | ALG12 | -
prot_A0A1G4M8Y5_exchange | -> prot_A0A1G4M8Y5 | cytoplasm | - | TRX3 | -
prot_A0A1G4M8Y7_exchange | -> prot_A0A1G4M8Y7 | cytoplasm | - | UTR1 | -
prot_A0A1G4M926_exchange | -> prot_A0A1G4M926 | cytoplasm | - | YAH1 | -
r_0043No1: 3-hexaprenyl-4,5-dihydroxybenzoate hydroxylase (No1) | pmet_r_0043 + 5.4897e-06 prot_A0A1G4M926 -> 3-hexaprenyl-4,5-dihydroxybenzoic acid | cytoplasm | - | YAH1 | -
r_1100: 3-hexaprenyl-4,5-dihydroxybenzoate transport | 3-hexaprenyl-4,5-dihydroxybenzoic acid [cytoplasm] -> 3-hexaprenyl-4,5-dihydroxybenzoic acid [mitochondrion] | several | - | - | -
r_1100_REV: 3-hexaprenyl-4,5-dihydroxybenzoate transport (reversible) | 3-hexaprenyl-4,5-dihydroxybenzoic acid [mitochondrion] -> 3-hexaprenyl-4,5-dihydroxybenzoic acid [cytoplasm] | several | - | - | -
prot_A0A1G4M928_exchange | -> prot_A0A1G4M928 | cytoplasm | - | GLO1 | -
prot_A0A1G4M956_exchange | -> prot_A0A1G4M956 | cytoplasm | - | PFK1 | -
prot_A0A1G4M992_exchange | -> prot_A0A1G4M992 | cytoplasm | - | GCV2 | -
prot_A0A1G4M9A1_exchange | -> prot_A0A1G4M9A1 | cytoplasm | - | MVD1 | -
prot_A0A1G4M9D1_exchange | -> prot_A0A1G4M9D1 | cytoplasm | - | URK1 | -
prot_A0A1G4M9J8_exchange | -> prot_A0A1G4M9J8 | cytoplasm | - | COQ8 | -
prot_A0A1G4M9K9_exchange | -> prot_A0A1G4M9K9 | cytoplasm | - | HIS7 | -
prot_A0A1G4M9L8_exchange | -> prot_A0A1G4M9L8 | cytoplasm | - | PYC2 | -
prot_A0A1G4M9M1_exchange | -> prot_A0A1G4M9M1 | cytoplasm | - | PDB1 | -
prot_A0A1G4M9R0_exchange | -> prot_A0A1G4M9R0 | cytoplasm | - | MET13 | -
prot_A0A1G4M9T0_exchange | -> prot_A0A1G4M9T0 | cytoplasm | - | HEM15 | -
prot_A0A1G4M9T2_exchange | -> prot_A0A1G4M9T2 | cytoplasm | - | OLE1 | -
prot_A0A1G4M9W3_exchange | -> prot_A0A1G4M9W3 | cytoplasm | - | POS5 | -
prot_A0A1G4MA06_exchange | -> prot_A0A1G4MA06 | cytoplasm | - | NTH2 | -
prot_A0A1G4MA09_exchange | -> prot_A0A1G4MA09 | cytoplasm | - | SDH3 | -
prot_A0A1G4MA13_exchange | -> prot_A0A1G4MA13 | cytoplasm | - | TDH2 | -
prot_A0A1G4MA37_exchange | -> prot_A0A1G4MA37 | cytoplasm | - | ILV2 | -
prot_A0A1G4MA38_exchange | -> prot_A0A1G4MA38 | cytoplasm | - | ALE1 | -
prot_A0A1G4MA43_exchange | -> prot_A0A1G4MA43 | cytoplasm | - | OSM1 | -
prot_A0A1G4MA57_exchange | -> prot_A0A1G4MA57 | cytoplasm | - | SER1 | -
prot_A0A1G4MA93_exchange | -> prot_A0A1G4MA93 | cytoplasm | - | AAT2 | -
prot_A0A1G4MA97_exchange | -> prot_A0A1G4MA97 | cytoplasm | - | PHS1 | -
prot_A0A1G4MAA9_exchange | -> prot_A0A1G4MAA9 | cytoplasm | - | DIE2 | -
prot_A0A1G4MAC3_exchange | -> prot_A0A1G4MAC3 | cytoplasm | - | MDH3 | -
prot_A0A1G4MAD1_exchange | -> prot_A0A1G4MAD1 | cytoplasm | - | FOL3 | -
prot_A0A1G4MAD7_exchange | -> prot_A0A1G4MAD7 | cytoplasm | - | RER2 | -
prot_A0A1G4MAF6_exchange | -> prot_A0A1G4MAF6 | cytoplasm | - | URA6 | -
prot_A0A1G4MAH1_exchange | -> prot_A0A1G4MAH1 | cytoplasm | - | LYS1 | -
prot_A0A1G4MAJ9_exchange | -> prot_A0A1G4MAJ9 | cytoplasm | - | RAM2 | -
prot_A0A1G4MAL4_exchange | -> prot_A0A1G4MAL4 | cytoplasm | - | GWT1 | -
prot_A0A1G4MAN0_exchange | -> prot_A0A1G4MAN0 | cytoplasm | - | CHO2 | -
prot_A0A1G4MAR8_exchange | -> prot_A0A1G4MAR8 | cytoplasm | - | A0A1G4MAR8_LACFM | -
prot_A0A1G4MAS0_exchange | -> prot_A0A1G4MAS0 | cytoplasm | - | MDH1 | -
prot_A0A1G4MAT2_exchange | -> prot_A0A1G4MAT2 | cytoplasm | - | HEM2 | -
prot_A0A1G4MAW0_exchange | -> prot_A0A1G4MAW0 | cytoplasm | - | CYT2 | -
r_4152No2: Cytochrome c apocytochrome-c-lyase (No2) | pmet_r_4152 [mitochondrion] + 4.1459e-08 prot_A0A1G4MAW0 [cytoplasm] -> ferroheme b [mitochondrion] + Apocytochrome c [mitochondrion] | several | - | CYT2 | -
arm_r_4152_REV: Cytochrome c apocytochrome-c-lyase (reversible) (arm) | ferroheme b + Apocytochrome c -> pmet_r_4152_REV | mitochondrion | - | CYC3 or CYT2 | -
r_4152_REVNo1: Cytochrome c apocytochrome-c-lyase (reversible) (No1) | 4.1459e-08 prot_A0A1G4MC78 [cytoplasm] + pmet_r_4152_REV [mitochondrion] -> Cytochrome c [mitochondrion] | several | - | CYC3 | -
arm_r_4152: Cytochrome c apocytochrome-c-lyase (arm) | Cytochrome c -> pmet_r_4152 | mitochondrion | - | CYC3 or CYT2 | -
r_4152No1: Cytochrome c apocytochrome-c-lyase (No1) | pmet_r_4152 [mitochondrion] + 4.1459e-08 prot_A0A1G4MC78 [cytoplasm] -> ferroheme b [mitochondrion] + Apocytochrome c [mitochondrion] | several | - | CYC3 | -
r_4152_REVNo2: Cytochrome c apocytochrome-c-lyase (reversible) (No2) | 4.1459e-08 prot_A0A1G4MAW0 [cytoplasm] + pmet_r_4152_REV [mitochondrion] -> Cytochrome c [mitochondrion] | several | - | CYT2 | -
prot_A0A1G4MAZ9_exchange | -> prot_A0A1G4MAZ9 | cytoplasm | - | ALG13 | -
prot_A0A1G4MB10_exchange | -> prot_A0A1G4MB10 | cytoplasm | - | CYS4 | -
prot_A0A1G4MB32_exchange | -> prot_A0A1G4MB32 | cytoplasm | - | TRP5 | -
prot_A0A1G4MB39_exchange | -> prot_A0A1G4MB39 | cytoplasm | - | LEU1 | -
prot_A0A1G4MB86_exchange | -> prot_A0A1G4MB86 | cytoplasm | - | NMA1 | -
prot_A0A1G4MBA6_exchange | -> prot_A0A1G4MBA6 | cytoplasm | - | PIS1 | -
prot_A0A1G4MBC0_exchange | -> prot_A0A1G4MBC0 | cytoplasm | - | PMC1 | -
r_4237No1: Calcium-transporting ATPase 2 (EC 3.6.3.8) (Vacuolar Ca(2+)-ATPase) (No1) | H2O [vacuole] + Ca(2+) [cytoplasm] + ATP [vacuole] + 7.8468e-07 prot_A0A1G4MBC0 [cytoplasm] -> H+ [vacuole] + phosphate [vacuole] + Ca(2+) [vacuole] + ADP [vacuole] | several | - | PMC1 | -
prot_A0A1G4MBC6_exchange | -> prot_A0A1G4MBC6 | cytoplasm | - | SDH2 | -
prot_A0A1G4MBH4_exchange | -> prot_A0A1G4MBH4 | cytoplasm | - | HIS6 | -
prot_A0A1G4MBK6_exchange | -> prot_A0A1G4MBK6 | cytoplasm | - | TKL2 | -
prot_A0A1G4MBK7_exchange | -> prot_A0A1G4MBK7 | cytoplasm | - | MRI1 | -
r_0087No1: 5-methylthioribose-1-phosphate isomerase (No1) | S-methyl-5-thio-alpha-D-ribose 1-phosphate + 1.6633e-08 prot_A0A1G4MBK7 -> S-methyl-5-thio-D-ribulose 1-phosphate | cytoplasm | - | MRI1 | -
r_0087_REVNo1: 5-methylthioribose-1-phosphate isomerase (reversible) (No1) | S-methyl-5-thio-D-ribulose 1-phosphate + 1.6633e-08 prot_A0A1G4MBK7 -> S-methyl-5-thio-alpha-D-ribose 1-phosphate | cytoplasm | - | MRI1 | -
prot_A0A1G4MBN0_exchange | -> prot_A0A1G4MBN0 | cytoplasm | - | TPS1 | -
prot_A0A1G4MBR5_exchange | -> prot_A0A1G4MBR5 | cytoplasm | - | ARO7 | -
prot_A0A1G4MC27_exchange | -> prot_A0A1G4MC27 | cytoplasm | - | GSH2 | -
prot_A0A1G4MC70_exchange | -> prot_A0A1G4MC70 | cytoplasm | - | PDE2 | -
prot_A0A1G4MC78_exchange | -> prot_A0A1G4MC78 | cytoplasm | - | CYC3 | -
prot_A0A1G4MC81_exchange | -> prot_A0A1G4MC81 | cytoplasm | - | PLC1 | -
prot_A0A1G4MC97_exchange | -> prot_A0A1G4MC97 | cytoplasm | - | DNF2 | -
prot_A0A1G4MCB7_exchange | -> prot_A0A1G4MCB7 | cytoplasm | - | PYK2 | -
prot_A0A1G4MCE2_exchange | -> prot_A0A1G4MCE2 | cytoplasm | - | PCM1 | -
prot_A0A1G4MCG5_exchange | -> prot_A0A1G4MCG5 | cytoplasm | - | RIB3 | -
prot_A0A1G4MCG9_exchange | -> prot_A0A1G4MCG9 | cytoplasm | - | ALA1 | -
prot_A0A1G4MCJ6_exchange | -> prot_A0A1G4MCJ6 | cytoplasm | - | DDP1 | -
r_0073No2: 4PP-IP5 depyrophosphorylation to IP6 (No2) | pmet_r_0073 + 7.3099e-06 prot_A0A1G4MCJ6 -> 2 H+ + myo-inositol hexakisphosphate + phosphate | cytoplasm | - | DDP1 | -
r_1849: inositol hexakisphosphate transport | myo-inositol hexakisphosphate [cytoplasm] -> myo-inositol hexakisphosphate [nucleus] | several | - | - | -
r_1849_REV: inositol hexakisphosphate transport (reversible) | myo-inositol hexakisphosphate [nucleus] -> myo-inositol hexakisphosphate [cytoplasm] | several | - | - | -
r_4452_REV: myo-inositol phosphate transport via diffusion (extracellular to periplasm) (reversible) | myo-inositol hexakisphosphate [cytoplasm] -> myo-inositol hexakisphosphate [extracellular] | several | - | - | -
r_4452: myo-inositol phosphate transport via diffusion (extracellular to periplasm) | myo-inositol hexakisphosphate [extracellular] -> myo-inositol hexakisphosphate [cytoplasm] | several | - | - | -
arm_r_0073_REV: 4PP-IP5 depyrophosphorylation to IP6 (reversible) (arm) | 2 H+ + myo-inositol hexakisphosphate + phosphate -> pmet_r_0073_REV | cytoplasm | - | VIP1 or DDP1 | -
r_0073_REVNo1: 4PP-IP5 depyrophosphorylation to IP6 (reversible) (No1) | 7.3099e-06 prot_A0A1G4MDA1 + pmet_r_0073_REV -> 4-diphospho-1D-myo-inositol pentakisphosphate + H2O | cytoplasm | - | VIP1 | -
arm_r_0073: 4PP-IP5 depyrophosphorylation to IP6 (arm) | 4-diphospho-1D-myo-inositol pentakisphosphate + H2O -> pmet_r_0073 | cytoplasm | - | VIP1 or DDP1 | -
r_0073No1: 4PP-IP5 depyrophosphorylation to IP6 (No1) | pmet_r_0073 + 7.3099e-06 prot_A0A1G4MDA1 -> 2 H+ + myo-inositol hexakisphosphate + phosphate | cytoplasm | - | VIP1 | -
arm_r_0092_REV: 6PP-IP5 depyrophosphorylation to IP6 (reversible) (arm) | 2 H+ + myo-inositol hexakisphosphate + phosphate -> pmet_r_0092_REV | cytoplasm | - | VIP1 or DDP1 | -
r_0092_REVNo1: 6PP-IP5 depyrophosphorylation to IP6 (reversible) (No1) | 7.3099e-06 prot_A0A1G4MDA1 + pmet_r_0092_REV -> 6-diphospho-1D-myo-inositol pentakisphosphate + H2O | cytoplasm | - | VIP1 | -
arm_r_0092: 6PP-IP5 depyrophosphorylation to IP6 (arm) | 6-diphospho-1D-myo-inositol pentakisphosphate + H2O -> pmet_r_0092 | cytoplasm | - | VIP1 or DDP1 | -
r_0092No1: 6PP-IP5 depyrophosphorylation to IP6 (No1) | 7.3099e-06 prot_A0A1G4MDA1 + pmet_r_0092 -> 2 H+ + myo-inositol hexakisphosphate + phosphate | cytoplasm | - | VIP1 | -
r_0092No2: 6PP-IP5 depyrophosphorylation to IP6 (No2) | 7.3099e-06 prot_A0A1G4MCJ6 + pmet_r_0092 -> 2 H+ + myo-inositol hexakisphosphate + phosphate | cytoplasm | - | DDP1 | -
r_0092_REVNo2: 6PP-IP5 depyrophosphorylation to IP6 (reversible) (No2) | 7.3099e-06 prot_A0A1G4MCJ6 + pmet_r_0092_REV -> 6-diphospho-1D-myo-inositol pentakisphosphate + H2O | cytoplasm | - | DDP1 | -
r_0073_REVNo2: 4PP-IP5 depyrophosphorylation to IP6 (reversible) (No2) | 7.3099e-06 prot_A0A1G4MCJ6 + pmet_r_0073_REV -> 4-diphospho-1D-myo-inositol pentakisphosphate + H2O | cytoplasm | - | DDP1 | -
prot_A0A1G4MCJ7_exchange | -> prot_A0A1G4MCJ7 | cytoplasm | - | SIR2 | -
prot_A0A1G4MCK1_exchange | -> prot_A0A1G4MCK1 | cytoplasm | - | DAS2 | -
prot_A0A1G4MCK6_exchange | -> prot_A0A1G4MCK6 | cytoplasm | - | GCV3 | -
prot_A0A1G4MCL1_exchange | -> prot_A0A1G4MCL1 | cytoplasm | - | PLB2 | -
prot_A0A1G4MCM7_exchange | -> prot_A0A1G4MCM7 | cytoplasm | - | GCV1 | -
prot_A0A1G4MCN9_exchange | -> prot_A0A1G4MCN9 | cytoplasm | - | CDS1 | -
prot_A0A1G4MCP0_exchange | -> prot_A0A1G4MCP0 | cytoplasm | - | KRS1 | -
prot_A0A1G4MCQ2_exchange | -> prot_A0A1G4MCQ2 | cytoplasm | - | HEM12 | -
prot_A0A1G4MCS5_exchange | -> prot_A0A1G4MCS5 | cytoplasm | - | TSL1 | -
prot_A0A1G4MCS9_exchange | -> prot_A0A1G4MCS9 | cytoplasm | - | TPI1 | -
prot_A0A1G4MCT4_exchange | -> prot_A0A1G4MCT4 | cytoplasm | - | ERG12 | -
prot_A0A1G4MCW2_exchange | -> prot_A0A1G4MCW2 | cytoplasm | - | KCS1 | -
prot_A0A1G4MCX0_exchange | -> prot_A0A1G4MCX0 | cytoplasm | - | COQ3 | -
prot_A0A1G4MCX7_exchange | -> prot_A0A1G4MCX7 | cytoplasm | - | ALG14 | -
prot_A0A1G4MCY7_exchange | -> prot_A0A1G4MCY7 | cytoplasm | - | ERG8 | -
prot_A0A1G4MD39_exchange | -> prot_A0A1G4MD39 | cytoplasm | - | SLC1 | -
prot_A0A1G4MD45_exchange | -> prot_A0A1G4MD45 | cytoplasm | - | FAS1 | -
prot_A0A1G4MD64_exchange | -> prot_A0A1G4MD64 | cytoplasm | - | ARO3 | -
prot_A0A1G4MDA1_exchange | -> prot_A0A1G4MDA1 | cytoplasm | - | VIP1 | -
r_0088No1: 5PP-IP5 pyrophosphorylation to 4,5-PP2-IP4 (No1) | 5-diphospho-1D-myo-inositol pentakisphosphate + 2 H+ + phosphate + 7.3099e-06 prot_A0A1G4MDA1 -> 4,5-bis(diphospho)-1D-myo-inositol tetrakisphosphate + H2O | cytoplasm | - | VIP1 | -
r_0088_REVNo1: 5PP-IP5 pyrophosphorylation to 4,5-PP2-IP4 (reversible) (No1) | 4,5-bis(diphospho)-1D-myo-inositol tetrakisphosphate + H2O + 7.3099e-06 prot_A0A1G4MDA1 -> 5-diphospho-1D-myo-inositol pentakisphosphate + 2 H+ + phosphate | cytoplasm | - | VIP1 | -
r_0082: 5-diphosphoinositol-1,2,3,4,6-pentakisphosphate diphosphohydrolase | 5-diphospho-1D-myo-inositol pentakisphosphate + H2O -> 2 H+ + myo-inositol hexakisphosphate + phosphate | cytoplasm | 3.6.1.52, 3.6.1.60 | DDP1 | -
r_0089No1: 5PP-IP5 pyrophosphorylation to 5,6-PP2-IP4 (No1) | 5-diphospho-1D-myo-inositol pentakisphosphate + 2 H+ + phosphate + 7.3099e-06 prot_A0A1G4MDA1 -> 5,6-bis(diphospho)-1D-myo-inositol tetrakisphosphate + H2O | cytoplasm | - | VIP1 | -
r_0357: diphosphoinositol-1,3,4,6-tetrakisphosphate diphosphohydrolase | 5,6-bis(diphospho)-1D-myo-inositol tetrakisphosphate + 3 H2O -> 6 H+ + myo-inositol 1,3,4,5,6-pentakisphosphate + 3 phosphate | cytoplasm | 3.6.1.52, 3.6.1.60 | DDP1 | -
r_1560: 1D-myo-inositol 1,3,4,5,6-pentakisphosphate diffusion | myo-inositol 1,3,4,5,6-pentakisphosphate [cytoplasm] -> myo-inositol 1,3,4,5,6-pentakisphosphate [nucleus] | several | - | - | -
r_1560_REV: 1D-myo-inositol 1,3,4,5,6-pentakisphosphate diffusion (reversible) | myo-inositol 1,3,4,5,6-pentakisphosphate [nucleus] -> myo-inositol 1,3,4,5,6-pentakisphosphate [cytoplasm] | several | - | - | -
r_0089_REVNo1: 5PP-IP5 pyrophosphorylation to 5,6-PP2-IP4 (reversible) (No1) | 5,6-bis(diphospho)-1D-myo-inositol tetrakisphosphate + H2O + 7.3099e-06 prot_A0A1G4MDA1 -> 5-diphospho-1D-myo-inositol pentakisphosphate + 2 H+ + phosphate | cytoplasm | - | VIP1 | -
prot_A0A1G4MDB4_exchange | -> prot_A0A1G4MDB4 | cytoplasm | - | ELO3 | -
prot_A0A1G4MDD5_exchange | -> prot_A0A1G4MDD5 | cytoplasm | - | GET3 | -
prot_A0A1G4MDE0_exchange | -> prot_A0A1G4MDE0 | cytoplasm | - | GPI10 | -
prot_A0A1G4MDH0_exchange | -> prot_A0A1G4MDH0 | cytoplasm | - | YOR283W | -
prot_A0A1G4MDL7_exchange | -> prot_A0A1G4MDL7 | cytoplasm | - | ARO2 | -
prot_A0A1G4MDN7_exchange | -> prot_A0A1G4MDN7 | cytoplasm | - | DNF3 | -
r_4308No1: Probable phospholipid-transporting ATPase DNF3 (EC 3.6.3.1) (Aminophospholipid translocase) (APT) (Phospholipid translocase) (PLT) (No1) | H2O [endoplasmic reticulum membrane] + ATP [endoplasmic reticulum membrane] + phospholipid [endoplasmic reticulum membrane] + 7.8468e-07 prot_A0A1G4MDN7 [cytoplasm] -> H+ [endoplasmic reticulum membrane] + phosphate [endoplasmic reticulum membrane] + phospholipid [Golgi membrane] + ADP [endoplasmic reticulum membrane] | several | - | DNF3 | -
prot_A0A1G4MDR1_exchange | -> prot_A0A1G4MDR1 | cytoplasm | - | RAM1 | -
prot_A0A1G4MDU8_exchange | -> prot_A0A1G4MDU8 | cytoplasm | - | NCE103 | -
r_1667No1: bicarbonate formation (No1) | CO2 + H2O + 1.382e-10 prot_A0A1G4MDU8 -> bicarbonate + H+ | cytoplasm | - | NCE103 | -
prot_A0A1G4MDX6_exchange | -> prot_A0A1G4MDX6 | cytoplasm | - | FAS2 | -
prot_A0A1G4ME21_exchange | -> prot_A0A1G4ME21 | cytoplasm | - | URA1 | -
prot_A0A1G4ME34_exchange | -> prot_A0A1G4ME34 | cytoplasm | - | HER2 | -
prot_A0A1G4ME35_exchange | -> prot_A0A1G4ME35 | cytoplasm | - | KGD1 | -
prot_A0A1G4ME52_exchange | -> prot_A0A1G4ME52 | cytoplasm | - | LAT1 | -
prot_A0A1G4ME88_exchange | -> prot_A0A1G4ME88 | cytoplasm | - | ALG8 | -
prot_A0A1G4ME92_exchange | -> prot_A0A1G4ME92 | cytoplasm | - | GUT2 | -
prot_A0A1G4MEB2_exchange | -> prot_A0A1G4MEB2 | cytoplasm | - | TGL4 | -
prot_A0A1G4MEC1_exchange | -> prot_A0A1G4MEC1 | cytoplasm | - | ADE4 | -
prot_A0A1G4MEJ2_exchange | -> prot_A0A1G4MEJ2 | cytoplasm | - | TRR2 | -
prot_A0A1G4MEN5_exchange | -> prot_A0A1G4MEN5 | cytoplasm | - | ARH1 | -
r_0043No2: 3-hexaprenyl-4,5-dihydroxybenzoate hydroxylase (No2) | pmet_r_0043 + 5.4897e-06 prot_A0A1G4MEN5 -> 3-hexaprenyl-4,5-dihydroxybenzoic acid | cytoplasm | - | ARH1 | -
prot_A0A1G4MES3_exchange | -> prot_A0A1G4MES3 | cytoplasm | - | CAT5 | -
prot_A0A1G4MEW3_exchange | -> prot_A0A1G4MEW3 | cytoplasm | - | ADE2 | -
prot_A0A1G4MEX7_exchange | -> prot_A0A1G4MEX7 | cytoplasm | - | SET1 | -
prot_A0A1G4MEY4_exchange | -> prot_A0A1G4MEY4 | cytoplasm | - | AAT1 | -
prot_A0A1G4MF70_exchange | -> prot_A0A1G4MF70 | cytoplasm | - | HEM14 | -
prot_A0A1G4MF93_exchange | -> prot_A0A1G4MF93 | cytoplasm | - | ILV6 | -
prot_A0A1G4MFC0_exchange | -> prot_A0A1G4MFC0 | cytoplasm | - | GSY1 | -
prot_A0A1G4MFC2_exchange | -> prot_A0A1G4MFC2 | cytoplasm | - | HIS2 | -
prot_A0A1G4MFD3_exchange | -> prot_A0A1G4MFD3 | cytoplasm | - | IDP1 | -
prot_A0A1G4MFD8_exchange | -> prot_A0A1G4MFD8 | cytoplasm | - | SHM1 | -
prot_A0A1G4MFG0_exchange | -> prot_A0A1G4MFG0 | cytoplasm | - | FBA1 | -
prot_A0A1G4MFK3_exchange | -> prot_A0A1G4MFK3 | cytoplasm | - | YJL068C | -
prot_A0A1G4MFL3_exchange | -> prot_A0A1G4MFL3 | cytoplasm | - | PGS1 | -
prot_A0A1G4MFP7_exchange | -> prot_A0A1G4MFP7 | cytoplasm | - | ADP1 | -
r_4174No1: Probable ATP-dependent permease (No1) | cholesterol [endoplasmic reticulum] + 7.3099e-09 prot_A0A1G4MFP7 [cytoplasm] -> cholesterol [endoplasmic reticulum membrane] | several | - | ADP1 | -
r_4174_REVNo1: Probable ATP-dependent permease (reversible) (No1) | cholesterol [endoplasmic reticulum membrane] + 7.3099e-09 prot_A0A1G4MFP7 [cytoplasm] -> cholesterol [endoplasmic reticulum] | several | - | ADP1 | -
prot_A0A1G4MFQ0_exchange | -> prot_A0A1G4MFQ0 | cytoplasm | - | URA3 | -
prot_A0A1G4MFQ2_exchange | -> prot_A0A1G4MFQ2 | cytoplasm | - | LEU2 | -
prot_A0A1G4MFQ9_exchange | -> prot_A0A1G4MFQ9 | cytoplasm | - | SOD2 | -
r_4190No1: superoxide:superoxide oxidoreductase (No1) | 2 H+ [mitochondrion] + 2 superoxide [mitochondrion] + 2.7778e-09 prot_A0A1G4MFQ9 [cytoplasm] -> hydrogen peroxide [mitochondrion] + oxygen [mitochondrion] | several | - | SOD2 | -
r_4190_REVNo1: superoxide:superoxide oxidoreductase (reversible) (No1) | hydrogen peroxide [mitochondrion] + oxygen [mitochondrion] + 2.7778e-09 prot_A0A1G4MFQ9 [cytoplasm] -> 2 H+ [mitochondrion] + 2 superoxide [mitochondrion] | several | - | SOD2 | -
prot_A0A1G4MFR3_exchange | -> prot_A0A1G4MFR3 | cytoplasm | - | ERG11 | -
prot_A0A1G4MFR7_exchange | -> prot_A0A1G4MFR7 | cytoplasm | - | IPK1 | -
prot_A0A1G4MFT3_exchange | -> prot_A0A1G4MFT3 | cytoplasm | - | PPN1 | -
r_4403No2: Triphosphate phosphohydrolase (No2) | 1.8057e-09 prot_A0A1G4MFT3 + pmet_r_4403 -> diphosphate + phosphate | cytoplasm | - | PPN1 | -
prot_A0A1G4MFV6_exchange | -> prot_A0A1G4MFV6 | cytoplasm | - | HST3 | -
prot_A0A1G4MFW4_exchange | -> prot_A0A1G4MFW4 | cytoplasm | - | PGK1 | -
prot_A0A1G4MG29_exchange | -> prot_A0A1G4MG29 | cytoplasm | - | DOT1 | -
prot_A0A1G4MG32_exchange | -> prot_A0A1G4MG32 | cytoplasm | - | PUT2 | -
prot_A0A1G4MG36_exchange | -> prot_A0A1G4MG36 | cytoplasm | - | LSC1 | -
prot_A0A1G4MG38_exchange | -> prot_A0A1G4MG38 | cytoplasm | - | ISN1 | -
prot_A0A1G4MG67_exchange | -> prot_A0A1G4MG67 | cytoplasm | - | ERG6 | -
prot_A0A1G4MG72_exchange | -> prot_A0A1G4MG72 | cytoplasm | - | STE14 | -
prot_A0A1G4MG74_exchange | -> prot_A0A1G4MG74 | cytoplasm | - | ARO8 | -
prot_A0A1G4MG93_exchange | -> prot_A0A1G4MG93 | cytoplasm | - | SAH1 | -
prot_A0A1G4MGA8_exchange | -> prot_A0A1G4MGA8 | cytoplasm | - | BNA6 | -
prot_A0A1G4MGC0_exchange | -> prot_A0A1G4MGC0 | cytoplasm | - | PDE1 | -
prot_A0A1G4MGC9_exchange | -> prot_A0A1G4MGC9 | cytoplasm | - | SMP3 | -
prot_A0A1G4MGI9_exchange | -> prot_A0A1G4MGI9 | cytoplasm | - | THI80 | -
prot_A0A1G4MGK5_exchange | -> prot_A0A1G4MGK5 | cytoplasm | - | HXK2 | -
prot_A0A1G4MGK8_exchange | -> prot_A0A1G4MGK8 | cytoplasm | - | SAM2 | -
prot_A0A1G4MGK9_exchange | -> prot_A0A1G4MGK9 | cytoplasm | - | POX1 | -
prot_A0A1G4MGL1_exchange | -> prot_A0A1G4MGL1 | cytoplasm | - | URH1 | -
prot_A0A1G4MGL5_exchange | -> prot_A0A1G4MGL5 | cytoplasm | - | HIS4 | -
prot_A0A1G4MGQ9_exchange | -> prot_A0A1G4MGQ9 | cytoplasm | - | ATG26 | -
prot_A0A1G4MGR0_exchange | -> prot_A0A1G4MGR0 | cytoplasm | - | PBN1 | -
prot_A0A1G4MGT1_exchange | -> prot_A0A1G4MGT1 | cytoplasm | - | EMI2 | -
r_4235No1: ATP:D-glucose 6-phosphotransferase (No1) | ATP + D-glucose + 4.9781e-06 prot_A0A1G4MGT1 -> ADP + D-glucose 6-phosphate | cytoplasm | - | EMI2 | -
r_0758: myo-inositol-1-phosphate synthase | D-glucose 6-phosphate -> 1D-myo-inositol 1-phosphate | cytoplasm | 5.5.1.4 | - | -
r_1562_REV: 1D-myo-inositol 1-phosphate transport (reversible) | 1D-myo-inositol 1-phosphate [cytoplasm] -> 1D-myo-inositol 1-phosphate [endoplasmic reticulum] | several | - | - | -
r_1562: 1D-myo-inositol 1-phosphate transport | 1D-myo-inositol 1-phosphate [endoplasmic reticulum] -> 1D-myo-inositol 1-phosphate [cytoplasm] | several | - | - | -
r_4453_REV: D-glucose 6-phosphate transport (reversible) | D-glucose 6-phosphate [cytoplasm] -> D-glucose 6-phosphate [extracellular] | several | - | - | -
r_4453: D-glucose 6-phosphate transport | D-glucose 6-phosphate [extracellular] -> D-glucose 6-phosphate [cytoplasm] | several | - | - | -
prot_A0A1G4MGT4_exchange | -> prot_A0A1G4MGT4 | cytoplasm | - | ACO2 | -
prot_A0A1G4MGX9_exchange | -> prot_A0A1G4MGX9 | cytoplasm | - | RBK1 | -
prot_A0A1G4MGY1_exchange | -> prot_A0A1G4MGY1 | cytoplasm | - | COQ6 | -
prot_A0A1G4MH07_exchange | -> prot_A0A1G4MH07 | cytoplasm | - | POF1 | -
prot_A0A1G4MH47_exchange | -> prot_A0A1G4MH47 | cytoplasm | - | CCP1 | -
prot_A0A1G4MH49_exchange | -> prot_A0A1G4MH49 | cytoplasm | - | SET2 | -
prot_A0A1G4MH67_exchange | -> prot_A0A1G4MH67 | cytoplasm | - | GLG1 | -
prot_A0A1G4MHC4_exchange | -> prot_A0A1G4MHC4 | cytoplasm | - | ELO2 | -
prot_A0A1G4MHF5_exchange | -> prot_A0A1G4MHF5 | cytoplasm | - | COX10 | -
prot_A0A1G4MHI6_exchange | -> prot_A0A1G4MHI6 | cytoplasm | - | COQ5 | -
prot_A0A1G4MHJ2_exchange | -> prot_A0A1G4MHJ2 | cytoplasm | - | GPD2 | -
prot_A0A1G4MHJ5_exchange | -> prot_A0A1G4MHJ5 | cytoplasm | - | RPE1 | -
prot_A0A1G4MHK1_exchange | -> prot_A0A1G4MHK1 | cytoplasm | - | PGA3 | -
prot_A0A1G4MHN7_exchange | -> prot_A0A1G4MHN7 | cytoplasm | - | NPT1 | -
prot_A0A1G4MHP0_exchange | -> prot_A0A1G4MHP0 | cytoplasm | - | SCS7 | -
r_0260No1: ceramide-1 hydroxylase (24C) (No1) | ceramide-1 (C24) [endoplasmic reticulum] + H+ [endoplasmic reticulum] + NADPH [endoplasmic reticulum] + oxygen [endoplasmic reticulum] + 3.0864e-07 prot_A0A1G4MHP0 [cytoplasm] -> ceramide-2' (C24) [endoplasmic reticulum] + H2O [endoplasmic reticulum] + NADP(+) [endoplasmic reticulum] | several | - | SCS7 | -
r_1121: ceramide-2' (sphinganine:n-C24:0OH) transport | ceramide-2' (C24) [endoplasmic reticulum] -> ceramide-2' (C24) [Golgi] | several | - | - | -
r_3444: IPC synthase (PI (1-16:0, 2-16:1) ceramide-2' (C24)) | ceramide-2' (C24) [Golgi] + 1-phosphatidyl-1D-myo-inositol (1-16:0, 2-16:1) [Golgi membrane] -> inositol-P-ceramide B' (C24) [Golgi] + diglyceride (1-16:0, 2-16:1) [Golgi membrane] | several | 2.-.-.- | KEI1 and AUR1 | -
r_1449: inositol-P-ceramide B' (C24) [Golgi] SLIME rxn | inositol-P-ceramide B' (C24) [Golgi] -> 0.910264 inositol-P-ceramide backbone [Golgi] + 0.284483 C18:0 chain [cytoplasm] + 0.368644 C24:0 chain [cytoplasm] | several | - | - | -
r_4053: inositol-P-ceramide transport | inositol-P-ceramide backbone [Golgi] -> inositol-P-ceramide backbone [cytoplasm] | several | - | - | -
r_1853: IPC transport | inositol-P-ceramide B' (C24) [Golgi] -> inositol-P-ceramide B' (C24) [endoplasmic reticulum] | several | - | - | -
r_1853_REV: IPC transport (reversible) | inositol-P-ceramide B' (C24) [endoplasmic reticulum] -> inositol-P-ceramide B' (C24) [Golgi] | several | - | - | -
r_3445: IPC synthase (PI (1-16:1, 2-16:1) ceramide-2' (C24)) | ceramide-2' (C24) [Golgi] + 1-phosphatidyl-1D-myo-inositol (1-16:1, 2-16:1) [Golgi membrane] -> inositol-P-ceramide B' (C24) [Golgi] + diglyceride (1-16:1, 2-16:1) [Golgi membrane] | several | 2.-.-.- | KEI1 and AUR1 | -
r_3446: IPC synthase (PI (1-18:0, 2-16:1) ceramide-2' (C24)) | ceramide-2' (C24) [Golgi] + 1-phosphatidyl-1D-myo-inositol (1-18:0, 2-16:1) [Golgi membrane] -> inositol-P-ceramide B' (C24) [Golgi] + diglyceride (1-18:0, 2-16:1) [Golgi membrane] | several | 2.-.-.- | KEI1 and AUR1 | -